Organism: Actinomadura pelletieri DSM 43383. Proteins placed by automatic annotation (unreviewed entries).

Other members. Genes: BZB76_1125 (A0A495QZP8)

Pathway: Fe-Mo cofactor biosynthesis (cofactor biosynthesis) in Actinomadura pelletieri DSM 43383.
